EMBL GEMs Gynuella sunshinyii YC6258: Transport, Outer Membrane Porin
Organism: Gynuella sunshinyii YC6258
95 reactions and 4 genes.
The model file names no subsystems; reactions are grouped by the subsystem or pathway that their identifiers have in BiGG, VMH, KEGG or MetaCyc, so a group may be only a fragment of its pathway.

1. 23cAMP transport via diffusion (extracellular to periplasm) (23CAMPtex)
   2',3'-Cyclic AMP [extracellular space] ⇌ 2',3'-Cyclic AMP [periplasm]

2. 23cCMP transport via diffusion (extracellular to periplasm) (23CCMPtex)
   2',3'-Cyclic CMP [extracellular space] ⇌ 2',3'-Cyclic CMP [periplasm]

3. 23cGMP transport via diffusion (extracellular to periplasm) (23CGMPtex)
   2',3'-Cyclic GMP [extracellular space] ⇌ 2',3'-Cyclic GMP [periplasm]

4. 23cUMP transport via diffusion (extracellular to periplasm) (23CUMPtex)
   2',3'-Cyclic UMP [extracellular space] ⇌ 2',3'-Cyclic UMP [periplasm]

5. 3 hydroxyphenylacetic acid transport via diffusion extracellular to periplasm (3hoxpactex)
   3 Hydroxyphenylacetic acid [extracellular space] ⇌ 3 Hydroxyphenylacetic acid [periplasm]
   Genes: WP_044616149.1

6. N-acetyl-D-galactosamine 1-phosphate transport via diffusion (extracellular to periplasm) (ACGAL1Ptex)
   N-Acetyl-D-galactosamine 1-phosphate [extracellular space] ⇌ N-Acetyl-D-galactosamine 1-phosphate [periplasm]

7. N-acetyl-D-glucosamine 1-phosphate transport via diffusion (extracellular to periplasm) (ACGAM1Ptex)
   N-Acetyl-D-glucosamine 1-phosphate [extracellular space] ⇌ N-Acetyl-D-glucosamine 1-phosphate [periplasm]

8. Acetate transport via diffusion (extracellular to periplasm) (ACtex)
   Acetate [extracellular space] ⇌ Acetate [periplasm]
   Genes: WP_044615537.1 or WP_052830114.1

9. AMP transport via diffusion (extracellular to periplasm) (AMPtex)
   AMP [extracellular space] ⇌ AMP [periplasm]

10. GlcNAc-anhMurNAc transport via diffusion (extracellular to periplasm) (ANHGMtex)
   N-Acetyl-D-glucosamine(anhydrous)N-Acetylmuramic acid [extracellular space] ⇌ N-Acetyl-D-glucosamine(anhydrous)N-Acetylmuramic acid [periplasm]

11. L-asparagine transport via diffusion (extracellular to periplasm) (ASNtex)
   L-Asparagine [extracellular space] ⇌ L-Asparagine [periplasm]

12. Arsenite transport via diffusion (extracellular to periplasm) (ASO3tex)
   Arsenite [extracellular space] ⇌ Arsenite [periplasm]

13. L-aspartate transport via diffusion (extracellular to periplasm) (ASPtex)
   L-Aspartate [extracellular space] ⇌ L-Aspartate [periplasm]

14. Butyrate transport via diffusion (extracellular to periplasm) (BUTtex)
   Butyrate (n-C4:0) [extracellular space] ⇌ Butyrate (n-C4:0) [periplasm]
   Genes: WP_044615537.1 or WP_052830114.1

15. Calcium (Ca+2) transport via diffusion (extracellular to periplasm) (CA2tex), EC 3.6.3.8
   Calcium [extracellular space] ⇌ Calcium [periplasm]
   Genes: WP_044615537.1 or WP_052830114.1

16. Cadmium (Cd+2) transport via diffusion (extracellular to periplasm) (CD2tex)
   Cadmium [extracellular space] ⇌ Cadmium [periplasm]
   Genes: WP_044615537.1 or WP_052830114.1

17. L-Cysteinylglycine transport via diffusion (extracellular to periplasm) (CGLYtex)
   Cys-Gly [extracellular space] ⇌ Cys-Gly [periplasm]

18. Cellobiose transport transport via diffusion extracellular to periplasm (CLBtex)
   Cellobiose [extracellular space] ⇌ Cellobiose [periplasm]
   Genes: WP_044616149.1

19. Cellobiose transport via permease (CLBtpp)
   Cellobiose [periplasm] → Cellobiose [cytosol]

20. Chloride (Cl-1) transport via diffusion (extracellular to periplasm) (CLtex)
   Chloride [extracellular space] ⇌ Chloride [periplasm]
   Genes: WP_044615537.1 or WP_052830114.1

21. CMP transport via diffusion (extracellular to periplasm) (CMPtex)
   CMP [extracellular space] ⇌ CMP [periplasm]

22. CO2 transport via diffusion (extracellular to periplasm) (CO2tex)
   CO2 [extracellular space] ⇌ CO2 [periplasm]
   Genes: WP_044615537.1 or WP_052830114.1

23. Cobalt (Co+2) transport via diffusion (extracellular to periplasm) (COBALT2tex)
   Co2+ [extracellular space] ⇌ Co2+ [periplasm]
   Genes: WP_044615537.1 or WP_052830114.1

24. Copper (Cu+2) transport via diffusion (extracellular to periplasm) (CU2tex)
   Cu2+ [extracellular space] ⇌ Cu2+ [periplasm]
   Genes: WP_044615537.1 or WP_052830114.1

25. Copper (Cu+1) transport via diffusion (extracellular to periplasm) (CUtex)
   Cu+ [extracellular space] ⇌ Cu+ [periplasm]
   Genes: WP_044615537.1 or WP_052830114.1

26. Cytidine transport via diffusion (extracellular to periplasm) (CYTDtex)
   Cytidine [extracellular space] ⇌ Cytidine [periplasm]

27. D-Alanine transport via diffusion (extracellular to periplasm) (DALAtex)
   D-Alanine [extracellular space] ⇌ D-Alanine [periplasm]

28. DAMP transport via diffusion (extracellular to periplasm) (DAMPtex)
   DAMP [extracellular space] ⇌ DAMP [periplasm]

29. D-arabinose transport via diffusion (extracellular to periplasm) (DARBtex)
   D Arabinose [extracellular space] ⇌ D Arabinose [periplasm]
   Genes: WP_044616149.1

30. Decanoate transport via diffusion (extracellular to periplasm) (DCAtex)
   Decanoate (n-C10:0) [extracellular space] ⇌ Decanoate (n-C10:0) [periplasm]

31. DCMP transport via diffusion (extracellular to periplasm) (DCMPtex)
   DCMP [extracellular space] ⇌ DCMP [periplasm]

32. DGMP transport via diffusion (extracellular to periplasm) (DGMPtex)
   DGMP [extracellular space] ⇌ DGMP [periplasm]

33. DIMP transport via diffusion (extracellular to periplasm) (DIMPtex)
   DIMP [extracellular space] ⇌ DIMP [periplasm]

34. DTMP transport via diffusion (extracellular to periplasm) (DTMPtex)
   DTMP [extracellular space] ⇌ DTMP [periplasm]

35. DUMP transport via diffusion (extracellular to periplasm) (DUMPtex)
   DUMP [extracellular space] ⇌ DUMP [periplasm]

36. Ethanol transport via diffusion (extracellular to periplasm) (ETOHtex)
   Ethanol [extracellular space] ⇌ Ethanol [periplasm]
   Genes: WP_044615537.1 or WP_052830114.1

37. Iron (II) transport via diffusion (extracellular to periplasm) (FE2tex)
   Fe2+ [extracellular space] ⇌ Fe2+ [periplasm]
   Genes: WP_044615537.1 or WP_052830114.1

38. Iron (III) transport via diffusion (extracellular to periplasm) (FE3tex)
   Fe3+ [extracellular space] ⇌ Fe3+ [periplasm]
   Genes: WP_044615537.1 or WP_052830114.1

39. Formate transport via diffusion (extracellular to periplasm) (FORtex)
   Formate [extracellular space] ⇌ Formate [periplasm]
   Genes: WP_044615537.1 or WP_052830114.1

40. D-fructose transport via diffusion (extracellular to periplasm) (FRUtex)
   D-Fructose [extracellular space] ⇌ D-Fructose [periplasm]

41. Fumarate transport via diffusion (extracellular to periplasm) (FUMtex)
   Fumarate [extracellular space] ⇌ Fumarate [periplasm]

42. Glycero-3-phosphoethanolamine transport via diffusion (extracellular to periplasm) (G3PEtex)
   Sn-Glycero-3-phosphoethanolamine [extracellular space] ⇌ Sn-Glycero-3-phosphoethanolamine [periplasm]

43. D-galactose 1-phosphate transport via diffusion (extracellular to periplasm) (GAL1Ptex)
   Alpha-D-Galactose 1-phosphate [extracellular space] ⇌ Alpha-D-Galactose 1-phosphate [periplasm]

44. D-galacturonate transport via diffusion (extracellular to periplasm) (GALURtex)
   D-Galacturonate [extracellular space] ⇌ D-Galacturonate [periplasm]
   Genes: WP_044615537.1 or WP_052830114.1

45. D-glucuronate 1-phosphate transport via diffusion (extracellular to periplasm) (GLCUR1Ptex)
   D-Glucuronate 1-phosphate [extracellular space] ⇌ D-Glucuronate 1-phosphate [periplasm]

46. D-glucuronat transport via diffusion (extracellular to periplasm) (GLCURtex)
   D-Glucuronate [extracellular space] ⇌ D-Glucuronate [periplasm]
   Genes: WP_044615537.1 or WP_052830114.1

47. L-glutamine transport via diffusion (extracellular to periplasm) (GLNtex)
   L-Glutamine [extracellular space] ⇌ L-Glutamine [periplasm]

48. Glycine betaine transport via diffusion (extracellular to periplasm) (GLYBtex)
   Glycine betaine [extracellular space] ⇌ Glycine betaine [periplasm]

49. Glycerol transport via diffusion (extracellular to periplasm) (GLYCtex)
   Glycerol [extracellular space] ⇌ Glycerol [periplasm]
   Genes: WP_044615537.1 or WP_052830114.1

50. Glycine transport via diffusion (extracellular to periplasm) (GLYtex)
   Glycine [extracellular space] ⇌ Glycine [periplasm]

51. GMP transport via diffusion (extracellular to periplasm) (GMPtex)
   GMP [extracellular space] ⇌ GMP [periplasm]

52. H2O transport via diffusion (extracellular to periplasm) (H2Otex)
   H2O [extracellular space] ⇌ H2O [periplasm]
   Genes: WP_044615537.1 or WP_044617124.1 or WP_052830114.1 (can also be spontaneous)

53. Hydrogen transport via diffusion (extracellular to periplasm) (H2tex)
   H2 [extracellular space] ⇌ H2 [periplasm]
   Genes: WP_044615537.1 or WP_052830114.1

54. 3-hydroxycinnamic acid transport via diffusion (extracellular to periplasm) (HCINNMtex)
   3-hydroxycinnamic acid [extracellular space] ⇌ 3-hydroxycinnamic acid [periplasm]

55. L-histidine transport via diffusion (extracellular to periplasm) (HIStex)
   L-Histidine [extracellular space] ⇌ L-Histidine [periplasm]

56. 3-(3-hydroxyphenyl)propionate transport via diffusion (extracellular to periplasm) (HPPPNtex)
   3-(3-hydroxy-phenyl)propionate [extracellular space] ⇌ 3-(3-hydroxy-phenyl)propionate [periplasm]

57. Proton transport via diffusion (extracellular to periplasm) (Htex)
   H+ [extracellular space] ⇌ H+ [periplasm]
   Genes: WP_044615537.1 or WP_052830114.1

58. Hypoxanthine transport via diffusion (extracellular to periplasm) (HYXNtex)
   Hypoxanthine [extracellular space] ⇌ Hypoxanthine [periplasm]
   Genes: WP_044615537.1 or WP_052830114.1

59. L-isoleucine transport via diffusion (extracellular to periplasm) (ILEtex)
   L-Isoleucine [extracellular space] ⇌ L-Isoleucine [periplasm]
   Genes: WP_044615537.1 or WP_052830114.1

60. IMP transport via diffusion (extracellular to periplasm) (IMPtex)
   IMP [extracellular space] ⇌ IMP [periplasm]

61. Potassium transport via diffusion (extracellular to periplasm) (Ktex)
   Potassium [extracellular space] ⇌ Potassium [periplasm]
   Genes: WP_044615537.1 or WP_052830114.1

62. L-leucine transport via diffusion (extracellular to periplasm) (LEUtex)
   L-Leucine [extracellular space] ⇌ L-Leucine [periplasm]
   Genes: WP_044615537.1 or WP_052830114.1

63. L-lysine transport via diffusion (extracellular to periplasm) (LYStex)
   L-Lysine [extracellular space] ⇌ L-Lysine [periplasm]
   Genes: WP_044615537.1 or WP_052830114.1

64. Methanol transport via diffusion (extracellular to periplasm) (MEOHtex)
   Methanol [extracellular space] ⇌ Methanol [periplasm]
   Genes: WP_044615537.1 or WP_052830114.1

65. L-methionine transport via diffusion (extracellular to periplasm) (METtex)
   L-Methionine [extracellular space] ⇌ L-Methionine [periplasm]

66. Magnesium (Mg+2) transport via diffusion (extracellular to periplasm) (MG2tex)
   Magnesium [extracellular space] ⇌ Magnesium [periplasm]
   Genes: WP_044615537.1 or WP_052830114.1

67. S-methyl-L-methionine transport via diffusion (extracellular to periplasm) (MMETtex)
   S-Methyl-L-methionine [extracellular space] ⇌ S-Methyl-L-methionine [periplasm]

68. Manganese (Mn+2) transport via diffusion (extracellular to periplasm) (MNtex)
   Mn2+ [extracellular space] ⇌ Mn2+ [periplasm]
   Genes: WP_044615537.1 or WP_052830114.1

69. Sodium transport via diffusion (extracellular to periplasm) (NAtex)
   Sodium [extracellular space] ⇌ Sodium [periplasm]
   Genes: WP_044615537.1 or WP_052830114.1

70. Ammonia transport via diffusion (extracellular to periplasm) (NH4tex)
   Ammonium [extracellular space] ⇌ Ammonium [periplasm]
   Genes: WP_044615537.1 or WP_052830114.1 (can also be spontaneous)

71. Nickel transport via diffusion (extracellular to periplasm) (NI2tex)
   Nickel [extracellular space] ⇌ Nickel [periplasm]
   Genes: WP_044615537.1 or WP_052830114.1

72. Nitrite transport via diffusion (extracellular to periplasm) (NO2tex)
   Nitrite [extracellular space] ⇌ Nitrite [periplasm]
   Genes: WP_044615537.1 or WP_052830114.1

73. Nitrate transport via diffusion (extracellular to periplasm) (NO3tex)
   Nitrate [extracellular space] ⇌ Nitrate [periplasm]
   Genes: WP_044615537.1 or WP_052830114.1

74. Nitric oxide transport via diffusion (extracellular to periplasm) (NOtex)
   Nitric oxide [extracellular space] ⇌ Nitric oxide [periplasm]

75. Octanoate transport via diffusion (extracellular to periplasm) (OCTAtex)
   Octanoate (n-C8:0) [extracellular space] ⇌ Octanoate (n-C8:0) [periplasm]

76. Ornithine transport via diffusion (extracellular to periplasm) (ORNtex)
   Ornithine [extracellular space] ⇌ Ornithine [periplasm]

77. Phosphate transport via diffusion (extracellular to periplasm) (PItex)
   Phosphate [extracellular space] ⇌ Phosphate [periplasm]
   Genes: WP_044615537.1 or WP_052830114.1

78. Propionate transport via diffusion (PPAtex)
   Propionate (n-C3:0) [extracellular space] ⇌ Propionate (n-C3:0) [periplasm]
   Genes: WP_044615537.1 or WP_052830114.1

79. L-Prolinylglycine transport via diffusion (extracellular to periplasm) (PROGLYtex)
   L-Prolinylglycine [extracellular space] ⇌ L-Prolinylglycine [periplasm]

80. L-proline transport via diffusion (extracellular to periplasm) (PROtex)
   L-Proline [extracellular space] ⇌ L-Proline [periplasm]

81. Pyruvate transport via diffusion (extracellular to periplasm) (PYRtex)
   Pyruvate [extracellular space] ⇌ Pyruvate [periplasm]
   Genes: WP_044615537.1 or WP_052830114.1

82. Raffinose transport transport via diffusion extracellular to periplasm (RAFFtex)
   Raffinose [extracellular space] ⇌ Raffinose [periplasm]
   Genes: WP_044616149.1

83. Ribose transport via diffusion (extracellular to periplasm) (RIBtex)
   D-Ribose [extracellular space] ⇌ D-Ribose [periplasm]

84. Sulfate transport via diffusion (extracellular to periplasm) (SO4tex)
   Sulfate [extracellular space] ⇌ Sulfate [periplasm]
   Genes: WP_044615537.1 or WP_052830114.1

85. Spermidine transport via diffusion (extracellular to periplasm) (SPMDtex)
   Spermidine [extracellular space] ⇌ Spermidine [periplasm]

86. UDP-N-acetyl-D-glucosamine transport via diffusion (extracellular to periplasm) (UACGAMtex)
   UDP-N-acetyl-D-glucosamine [extracellular space] ⇌ UDP-N-acetyl-D-glucosamine [periplasm]

87. UDP-N-acetyl-D-galactosamine transport via diffusion (extracellular to periplasm) (UDPACGALtex)
   UDP-N-acetyl-D-galactosamine [extracellular space] ⇌ UDP-N-acetyl-D-galactosamine [periplasm]

88. UDPgalactose transport via diffusion (extracellular to periplasm) (UDPGALtex)
   UDPgalactose [extracellular space] ⇌ UDPgalactose [periplasm]

89. UDP-D-glucuronate transport via diffusion (extracellular to periplasm) (UDPGLCURtex)
   UDP-D-glucuronate [extracellular space] ⇌ UDP-D-glucuronate [periplasm]

90. UDPglucose transport via diffusion (extracellular to periplasm) (UDPGtex)
   UDPglucose [extracellular space] ⇌ UDPglucose [periplasm]

91. L-valine transport via diffusion (extracellular to periplasm) (VALtex)
   L-Valine [extracellular space] ⇌ L-Valine [periplasm]
   Genes: WP_044615537.1 or WP_052830114.1

92. XMP transport via diffusion (extracellular to periplasm) (XMPtex)
   Xanthosine 5'-phosphate [extracellular space] ⇌ Xanthosine 5'-phosphate [periplasm]

93. Xanthosine transport via diffusion (extracellular to periplasm) (XTSNtex)
   Xanthosine [extracellular space] ⇌ Xanthosine [periplasm]

94. L-xylulose transport via diffusion (extracellular to periplasm) (XYLUtex)
   L-Xylulose [extracellular space] ⇌ L-Xylulose [periplasm]

95. Zinc (Zn+2) transport via diffusion (extracellular to periplasm) (Zn2tex)
   Zinc [extracellular space] ⇌ Zinc [periplasm]
   Genes: WP_044615537.1 or WP_052830114.1

Genes: WP_044616149.1, WP_044615537.1, WP_052830114.1, WP_044617124.1